Peptide metabolism in Virgibacillus senegalensis SK 1
Subsystem of AGORA2 Virgibacillus senegalensis SK 1, a genome-scale metabolic model of Virgibacillus senegalensis SK 1, version 2.01. It holds 18 reactions and 2 genes.

1. Hydrolysis of L-alanyl-L-aspartate (ALAASP1c), EC 3.4.11.23
   L-alanyl-L-aspartate + H2O <-> L-alanine + L-aspartate  (cytosol)
   Genes: BN1067_RS19580 or BN1067_RS12755
   MetaNetX MNXR63966

2. Hydrolysis of L-alanyl-L-glutamine (ALAGLN1c), EC 3.4.11.23
   L-alanyl-L-glutamine + H2O <-> L-alanine + L-glutamine  (cytosol)
   Genes: BN1067_RS19580 or BN1067_RS12755
   MetaNetX MNXR63967

3. Hydrolysis of L-alanyl-L-glutamate (ALAGLU1c), EC 3.4.11.23
   L-alanyl-L-glutamate + H2O <-> L-alanine + L-glutamate  (cytosol)
   Genes: BN1067_RS19580 or BN1067_RS12755
   MetaNetX MNXR46338

4. Hydrolysis of L-alanylglycine (ALAGLY1c), EC 3.4.11.23
   L-alanylglycine + H2O <-> L-alanine + Glycine  (cytosol)
   Genes: BN1067_RS19580 or BN1067_RS12755
   MetaNetX MNXR63968

5. Hydrolysis of L-alanyl-L-histidine (ALAHIS1c), EC 3.4.11.23
   L-alanyl-L-histidine + H2O <-> L-alanine + L-histidine  (cytosol)
   Genes: BN1067_RS19580 or BN1067_RS12755
   MetaNetX MNXR63969

6. Hydrolysis of L-alanyl-L-leucine (ALALEU1c), EC 3.4.11.23
   L-alanyl-L-leucine + H2O <-> L-alanine + L-leucine  (cytosol)
   Genes: BN1067_RS19580 or BN1067_RS12755
   MetaNetX MNXR14387

7. Hydrolysis of L-alanyl-L-threonine (ALATHR1c), EC 3.4.11.23
   L-alanyl-L-threonine + H2O <-> L-alanine + L-threonine  (cytosol)
   Genes: BN1067_RS19580 or BN1067_RS12755
   MetaNetX MNXR80879

8. Hydrolysis of L-methionyl-L-alanine (METALA1c), EC 3.4.11.23
   H2O + L-methionyl-L-alanine <-> L-alanine + L-methionine  (cytosol)
   Genes: BN1067_RS19580 or BN1067_RS12755
   MetaNetX MNXR80876

9. Hydrolysis of Glycyl-L-methionine (GLYMET1c), EC 3.4.11.23
   Glycyl-L-methionine + H2O <-> Glycine + L-methionine  (cytosol)
   Genes: BN1067_RS19580 or BN1067_RS12755
   MetaNetX MNXR63965

10. Hydrolysis of Glycyl-L-asparagine (GLYASN1c), EC 3.4.11.23
   Glycyl-L-asparagine + H2O <-> L-asparagine + Glycine  (cytosol)
   Genes: BN1067_RS19580 or BN1067_RS12755
   MetaNetX MNXR63971

11. Hydrolysis of Glycyl-L-aspartate (GLYASP1c), EC 3.4.11.23
   Glycyl-L-aspartate + H2O <-> L-aspartate + Glycine  (cytosol)
   Genes: BN1067_RS19580 or BN1067_RS12755
   MetaNetX MNXR63975

12. Hydrolysis of Glycyl-L-glutamine (GLYGLN1c), EC 3.4.11.23
   Glycyl-L-glutamine + H2O <-> L-glutamine + Glycine  (cytosol)
   Genes: BN1067_RS19580 or BN1067_RS12755
   MetaNetX MNXR63972

13. Hydrolysis of Glycyl-L-glutamate (GLYGLU1c), EC 3.4.11.23
   Glycyl-L-glutamate + H2O <-> L-glutamate + Glycine  (cytosol)
   Genes: BN1067_RS19580 or BN1067_RS12755
   MetaNetX MNXR63973

14. Hydrolysis of Glycylleucine (GLYLEUHYDROc), EC 3.4.11.2
   Glycylleucine + H2O <-> Glycine + L-leucine  (cytosol)
   Genes: BN1067_RS19580 or BN1067_RS12755
   MetaNetX MNXR100349

15. Hydrolysis of Glycylphenylalanine (GLYPHEHYc), EC 3.4.11.2
   Glycylphenylalanine + H2O <-> Glycine + L-phenylalanine  (cytosol)
   Genes: BN1067_RS19580 or BN1067_RS12755
   MetaNetX MNXR100357

16. Hydrolysis of Prolylglycine (GLYPROPRO1c), EC 3.4.13.18
   Glycylproline + H2O <-> Glycine + L-proline  (cytosol)
   Genes: BN1067_RS19580 or BN1067_RS12755
   MetaNetX MNXR100360

17. Hydrolysis of Glycyl-L-tyrosine (GLYTYR1c), EC 3.4.11.23
   Glycyl-L-tyrosine + H2O <-> Glycine + L-tyrosine  (cytosol)
   Genes: BN1067_RS19580 or BN1067_RS12755
   MetaNetX MNXR29607

18. Gly-Cys aminopeptidase (AMPTASEGC)
   Gly-Cys + H2O -> L-cysteine + Glycine  (cytosol)
   Genes: BN1067_RS19580 or BN1067_RS12755
   MetaNetX MNXR29604

Genes: BN1067_RS19580, BN1067_RS12755